Tetrahydrofolate interconversion in Pararhodobacter marinus

Class: One-carbon metabolism. Proteins placed by automatic annotation (unreviewed entries).

Member: glycine hydroxymethyltransferase (EC 2.1.2.1); D-alanine 2-hydroxymethyltransferase (EC 2.1.2.7). Genes: glyA (C4N9_21215, A0A2U2C446)
  (6R)-5,10-methylene-5,6,7,8-tetrahydrofolate + glycine + H2O = (6S)-5,6,7,8-tetrahydrofolate + L-serine [RHEA:15481]
  (6R)-5,10-methylene-5,6,7,8-tetrahydrofolate + D-alanine + H2O = 2-methylserine + (6S)-5,6,7,8-tetrahydrofolate [RHEA:10064]
Member: methylenetetrahydrofolate reductase (NADH) (EC 1.5.1.54); methylenetetrahydrofolate reductase [NAD(P)H] (EC 1.5.1.20). Genes: metF (C4N9_21035, A0A2U2C3Z7)
  (6S)-5-methyl-5,6,7,8-tetrahydrofolate + NAD(+) = (6R)-5,10-methylene-5,6,7,8-tetrahydrofolate + NADH + H(+) [RHEA:19821]
Member: formate--tetrahydrofolate ligase (EC 6.3.4.3). Genes: fhs (C4N9_18865, A0A2U2C598), fhs (C4N9_08320, A0A2U2CCY0)
  (6S)-5,6,7,8-tetrahydrofolate + formate + ATP = (6R)-10-formyltetrahydrofolate + ADP + phosphate [RHEA:20221]
Member: methylenetetrahydrofolate dehydrogenase (NADP(+)) (EC 1.5.1.5); methenyltetrahydrofolate cyclohydrolase (EC 3.5.4.9). Genes: folD (C4N9_18870, A0A2U2C5D8)
  (6R)-5,10-methylene-5,6,7,8-tetrahydrofolate + NADP(+) = (6R)-5,10-methenyltetrahydrofolate + NADPH [RHEA:22812]
  (6R)-5,10-methenyltetrahydrofolate + H2O = (6R)-10-formyltetrahydrofolate + H(+) [RHEA:23700]
Member: methenyltetrahydrofolate cyclohydrolase (EC 3.5.4.9); methylenetetrahydrofolate dehydrogenase (NADP(+)) (EC 1.5.1.5). Genes: folD (C4N9_18875, A0A2U2C5B1)
  (6R)-5,10-methenyltetrahydrofolate + H2O = (6R)-10-formyltetrahydrofolate + H(+) [RHEA:23700]
  (6R)-5,10-methylene-5,6,7,8-tetrahydrofolate + NADP(+) = (6R)-5,10-methenyltetrahydrofolate + NADPH [RHEA:22812]
